Gut microbiome atlas model msp_1095: Glutathione metabolism
Organism: unclassified Candidatus Gastranaerophilales (metagenomic species pangenome msp_1095)
6 reactions.
The model file names no subsystems; reactions are grouped by the subsystem or pathway that their identifiers have in BiGG, VMH, KEGG or MetaCyc, so a group may be only a fragment of its pathway.

1. membrane alanyl aminopeptidase (rxn00650), EC 3.4.11.2, 3.4.11.1, 3.4.11.23, 3.4.13.3
   H2O + Cys-Gly ⇌ Glycine + L-Cysteine  (cytosol)

2. gamma-L-Glutamyl-L-cysteine:glycine ligase (ADP-forming) (rxn00351), EC 6.3.2.3
   ATP + Glycine + gamma-Glutamylcysteine → ADP + Phosphate + GSH + H+  (cytosol)

3. L-Glutamate:L-cysteine gamma-ligase (ADP-forming) (rxn00646), EC 6.3.2.2
   ATP + L-Glutamate + L-Cysteine → ADP + Phosphate + H+ + gamma-Glutamylcysteine  (cytosol)

4. S-adenosylmethioninamine:cadaverine 3-aminopropyltransferase (rxn12049), EC 2.5.1.16
   S-Adenosylmethioninamine + Cadaverine → H+ + 5-Methylthioadenosine + Aminopropylcadaverine  (cytosol)

5. 2'-deoxyribonucleoside-diphosphate:tryparedoxin-disulfide (rxn12053), EC 1.17.4.1
   H2O + 2'-Deoxyribonucleoside diphosphate + Tryparedoxin disulfide → 2 H+ + Ribonucleoside diphosphate + Tryparedoxin  (cytosol)

6. 2'-deoxyribonucleoside-diphosphate:trypanothione-disulfide (rxn12054), EC 1.17.4.1
   TSH + Ribonucleoside diphosphate → H2O + TSST + 2'-Deoxyribonucleoside diphosphate  (cytosol)